Photobacterium_phosphoreum_S22_bc18_testmultiplegenomes (TheMEMOLab/SalmonMicrobialGenomeAtlas_SMGA): Heme synthesis
Organism: Photobacterium phosphoreum
9 reactions and 11 genes.

1. Ferrochelatase, Cytosol (FCLTc)
   Fe2+ + Protoporphyrin => 2 proton + Protoheme  (cytosol)
   Genes: Photobacterium_phosphoreum_S22_bc18__testmultiplegenomes.RAST.CDS.419

2. Heme O synthase (HEMEOS), EC 2.5.1.-
   Farnesyl diphosphate + Water + Protoheme => Heme O + Diphosphate  (cytosol)
   Genes: Photobacterium_phosphoreum_S22_bc18__testmultiplegenomes.RAST.CDS.2471 or Photobacterium_phosphoreum_S22_bc18__testmultiplegenomes.RAST.CDS.3532

3. glutamate-1-semialdehyde aminotransferase (G1SAT), EC 5.4.3.8
   L-Glutamate 1-semialdehyde <=> 5-Amino-4-oxopentanoate  (cytosol)
   Genes: Photobacterium_phosphoreum_S22_bc18__testmultiplegenomes.RAST.CDS.3031

4. Porphobilinogen Synthase (PPBNGS), EC 4.2.1.24
   2 5-Amino-4-oxopentanoate => 2 Water + proton + Porphobilinogen  (cytosol)
   Genes: Photobacterium_phosphoreum_S22_bc18__testmultiplegenomes.RAST.CDS.3302 or Photobacterium_phosphoreum_S22_bc18__testmultiplegenomes.RAST.CDS.2663 or Photobacterium_phosphoreum_S22_bc18__testmultiplegenomes.RAST.CDS.3297

5. Hydroxymethylbilane Synthase (HMBS), EC 2.5.1.61, 4.3.1.8
   Water + 4 Porphobilinogen => Hydroxymethylbilane + 4 Ammonium  (cytosol)
   Genes: Photobacterium_phosphoreum_S22_bc18__testmultiplegenomes.RAST.CDS.2671

6. Uroporphyrinogen-Iii Synthase (UPP3S), EC 4.2.1.75
   Hydroxymethylbilane => Water + Uroporphyrinogen III  (cytosol)
   Genes: Photobacterium_phosphoreum_S22_bc18__testmultiplegenomes.RAST.CDS.2670

7. Uroporphyrinogen Decarboxylase (Uroporphyrinogen Iii) (UPPDC1), EC 4.1.1.37
   4 proton + Uroporphyrinogen III => 4 Carbon dioxide + Coproporphyrinogen III  (cytosol)
   Genes: Photobacterium_phosphoreum_S22_bc18__testmultiplegenomes.RAST.CDS.2753

8. Coproporphyrinogen Oxidase (O2 Required) (CPPPGO), EC 1.3.3.3
   Coproporphyrinogen III + 2 proton + O2 => 2 Carbon dioxide + 2 Water + Protoporphyrinogen IX  (cytosol)
   Genes: Photobacterium_phosphoreum_S22_bc18__testmultiplegenomes.RAST.CDS.2640

9. uroporphyrinogen decarboxylase (uroporphyrinogen I) (UPPDC2b)
   UroporphyrinogenI + 4 proton => 4 Carbon dioxide + Coproporphyrinogen I  (cytosol)
   Genes: Photobacterium_phosphoreum_S22_bc18__testmultiplegenomes.RAST.CDS.2753